D-Glutamine and D-glutamate metabolism in unclassified Roseburia (metagenomic species pangenome msp_0296)
Subsystem of Gut microbiome atlas model msp_0296, a genome-scale metabolic model of unclassified Roseburia (metagenomic species pangenome msp_0296). It holds 3 reactions.
The model file names no subsystems; reactions are grouped by the subsystem or pathway that their identifiers have in BiGG, VMH, KEGG or MetaCyc, so a group may be only a fragment of its pathway.

1. L-Glutamate racemase, EC 5.1.1.3
   L-Glutamate ⇌ D-Glutamate  (cytosol)

2. UDP-N-acetylmuramoyl-L-alanine:D-glutamate ligase(ADP-forming), EC 6.3.2.9
   ATP + D-Glutamate + UDP-N-acetylmuramoyl-L-alanine → ADP + Phosphate + H+ + UDP-N-acetylmuramoyl-L-alanyl-D-glutamate  (cytosol)

3. UDP-N-acetylmuramate:L-alanine ligase (ADP-forming), EC 6.3.2.8
   ATP + L-Alanine + UDP-MurNAc → ADP + Phosphate + H+ + UDP-N-acetylmuramoyl-L-alanine  (cytosol)